A KEGG organism pathway
Organism: Drosophila yakuba (Eukaryotes > Animals > Insects > Diptera)
Projected from a reference pathway through KEGG orthologs, so not all of it need apply to this organism.

## Interactions and regulation (reference wiring, genes placed by orthology)
* Dyak_GE19216 [PTCH1] inhibits Dyak_GE16703 [SMO].
* Dyak_GE23980 [HH] binds Dyak_GE18390 [IHOG] and Dyak_GE16943 [BOI].
* Dyak_GE23980 [HH] activates Dyak_GE19216 [PTCH1] by binding.
* Dyak_GE18390 [IHOG] binds Dyak_GE19216 [PTCH1].
* Dyak_GE16943 [BOI] binds Dyak_GE19216 [PTCH1].
* Dyak_GE24494 [SUFU] binds Dyak_ci.
* Dyak_GE24103 [COS2] binds Dyak_ci, Dyak_GE17742 [FU], Dyak_Pka-C1/Dyak_GE23365 [PKA]/Dyak_GE23367 [PKA], Dyak_GE13122 [CSNK1A] group (Dyak_GE13122 [CSNK1A], Dyak_GE17004 [CSNK1A], Dyak_GE17024 [CSNK1A], Dyak_GE25283 [CSNK1A], Dyak_GE24384 [CSNK1G], Dyak_GE15064 [CSNK1E], Dyak_GE23340 [CSNK1E]) and Dyak_GE10939 [GSK3B]/Dyak_GE16268 [GSK3B].
* Dyak_GE10939 [GSK3B]/Dyak_GE16268 [GSK3B] activates Dyak_ci by phosphorylation.
* Dyak_GE13122 [CSNK1A] group activates Dyak_ci by phosphorylation.
* Dyak_Pka-C1/Dyak_GE23365 [PKA]/Dyak_GE23367 [PKA] activates Dyak_ci by phosphorylation.
* Dyak_GE11881 [SMURF] activates Dyak_GE19216 [PTCH1].
* Dyak_GE17742 [FU] inhibits Dyak_GE24494 [SUFU].
* Dyak_GE17742 [FU] activates Dyak_GE24103 [COS2] and Dyak_ci by phosphorylation.
* Dyak_GE24494 [SUFU] inhibits Dyak_ci.
* Dyak_GE24103 [COS2] binds Dyak_GE16703 [SMO].
* Dyak_GE13122 [CSNK1A] group activates Dyak_GE16703 [SMO] by phosphorylation.
* Dyak_Pka-C1/Dyak_GE23365 [PKA]/Dyak_GE23367 [PKA] activates Dyak_GE16703 [SMO] by phosphorylation.
* Dyak_GE10942 [GRK4_5_6] activates Dyak_GE16703 [SMO] by phosphorylation.
* The complex of Dyak_GE25013 [FBXW1_11] + Dyak_GE19156 [CUL1]/Dyak_GE20083 [CUL1] + Dyak_skpA group (Dyak_skpA, Dyak_GE11566 [SKP1], Dyak_GE13476 [SKP1], Dyak_GE28233 [SKP1], Dyak_GE28646 [SKP1]) + Dyak_GE16630 [RBX1]/Dyak_GE17622 [RBX1]/Dyak_GE21084 [RBX1] ubiquitinates Dyak_ci.
* Dyak_ci represses expression of Dyak_GE10070 [SPOP], Dyak_GE19216 [PTCH1], Dyak_dpp and Dyak_GE13516 [EN].
* The complex of Dyak_GE19410 [CUL3] + Dyak_GE10070 [SPOP] ubiquitinates Dyak_ci.
* Dyak_ci induces expression of Dyak_GE10070 [SPOP], Dyak_GE19216 [PTCH1], Dyak_dpp and Dyak_GE13516 [EN].

## Genes
* Dyak_GE10070: uncharacterized protein, isoform B [K10523]
* Dyak_Pka-C1 (Dyak_GE10413): Pka-C1 [K04345; EC 2.7.11.11]
* Dyak_GE10939: uncharacterized protein [K03083; EC 2.7.11.26]
* Dyak_GE10942: uncharacterized protein, isoform A [K08291; EC 2.7.11.16]
* Dyak_GE11566: uncharacterized protein [K03094]
* Dyak_GE11881: uncharacterized protein [K04678; EC 2.3.2.26]
* Dyak_GE13122: uncharacterized protein [K08957; EC 2.7.11.1]
* Dyak_GE13476: uncharacterized protein [K03094]
* Dyak_GE13516: uncharacterized protein [K09319]
* Dyak_ci (Dyak_GE14531): cubitus interruptus, isoform C [K16799]
* Dyak_GE15064: uncharacterized protein [K08960; EC 2.7.11.1]
* Dyak_GE16268: uncharacterized protein [K03083; EC 2.7.11.26]
* Dyak_GE16630: uncharacterized protein [K03868; EC 2.3.2.32]
* Dyak_skpA (Dyak_GE16631): skpA [K03094]
* Dyak_GE16703: uncharacterized protein, isoform A [K06226]
* Dyak_GE16943: uncharacterized protein, isoform A [K20245]
* Dyak_GE17004: uncharacterized protein [K08957; EC 2.7.11.1]
* Dyak_GE17024: uncharacterized protein [K08957; EC 2.7.11.1]
* Dyak_GE17622: uncharacterized protein [K03868; EC 2.3.2.32]
* Dyak_GE17742: uncharacterized protein [K06228; EC 2.7.11.1]
* Dyak_dpp (Dyak_GE18157): decapentaplegic, isoform B [K04662]
* Dyak_GE18390: uncharacterized protein [K20244]
* Dyak_GE19156: uncharacterized protein, isoform A [K03347]
* Dyak_GE19216: uncharacterized protein [K06225]
* Dyak_GE19410: uncharacterized protein, isoform C [K03869]
* Dyak_GE20083: uncharacterized protein, isoform A [K03347]
* Dyak_GE20363: uncharacterized protein [K24678; EC 2.3.1.-]
* Dyak_GE21084: uncharacterized protein [K03868; EC 2.3.2.32]
* Dyak_GE23340: uncharacterized protein, isoform F [K08960; EC 2.7.11.1]
* Dyak_GE23365: uncharacterized protein, isoform A [K04345; EC 2.7.11.11]
* Dyak_GE23367: uncharacterized protein [K04345; EC 2.7.11.11]
* Dyak_GE23980: uncharacterized protein, isoform A [K06224]
* Dyak_GE24103: uncharacterized protein [K06227]
* Dyak_GE24132: uncharacterized protein [K24680]
* Dyak_GE24384: uncharacterized protein [K08958; EC 2.7.11.1]
* Dyak_GE24494: uncharacterized protein [K06229]
* Dyak_GE25013: uncharacterized protein [K03362]
* Dyak_GE25283: uncharacterized protein, isoform A [K08957; EC 2.7.11.1]
* Dyak_GE28233: uncharacterized protein [K03094]
* Dyak_GE28646: uncharacterized protein [K03094]

This pathway is Hedgehog signaling pathway - fly - Drosophila yakuba.
KEGG pathway dya04341
Class: Environmental Information Processing > Signal transduction
